Organism: Avicennia marina
Source: MapMan bin assignment (PLAZA 5.0)

Genes assigned to this bin (1):
- MSTRG.9283

MapMan bin: Protein modification > phosphorylation > CMGC protein kinase superfamily > CDK protein kinase families > protein kinase (CDKD/CDK7)
Identifier: 18.4.3.1.4
Parent bin: Protein modification > phosphorylation > CMGC protein kinase superfamily > CDK protein kinase families
